A KEGG organism pathway
Organism: Pseudomonas vesperimontis (Prokaryotes > Bacteria > other Gammaproteobacteria > Pseudomonas)
Genes are placed on KEGG's reference pathway by orthology. The organism may not use every step.
Only part of this genome's gene assignments is listed here.

## Reactions
Formamide => Ammonia. Formamide + H2O <=> Formate + Ammonia (R00524, EC 3.5.1.49). Catalysed by formamidase: fmdA (WOB24_14890).

Name of this pathway: Cyanoamino acid metabolism - Pseudomonas vesperimontis
KEGG pathway pvq00460
Class: Metabolism > Metabolism of other amino acids
